DTTP biosynthesis in Cellulomonas rhizosphaerae

Class: Pyrimidine metabolism. Proteins placed by automatic annotation (unreviewed entries).

Member: thymidylate synthase (EC 2.1.1.45). Genes: thyA (D1825_05765, A0A413RNH2)
  dUMP + (6R)-5,10-methylene-5,6,7,8-tetrahydrofolate = 7,8-dihydrofolate + dTMP [RHEA:12104]
